Glycogen biosynthesis in Bactrocera dorsalis

Class: Glycan biosynthesis. Proteins placed by automatic annotation (unreviewed entries).

Member: glycogen(starch) synthase (EC 2.4.1.11). Genes: LOC105223312 (A0A6I9UUC8)
  [(1->4)-alpha-D-glucosyl](n) + UDP-alpha-D-glucose = [(1->4)-alpha-D-glucosyl](n+1) + UDP + H(+) [RHEA:18549]
Member: UTP--glucose-1-phosphate uridylyltransferase (EC 2.7.7.9). Genes: LOC105225051 (A0A034VM77)
  alpha-D-glucose 1-phosphate + UTP + H(+) = UDP-alpha-D-glucose + diphosphate [RHEA:19889]
